A KEGG organism pathway
Organism: Tenebrio molitor (yellow mealworm) (Eukaryotes > Animals > Insects > Coleoptera)
Projected from a reference pathway through KEGG orthologs, so not all of it need apply to this organism.
Only part of this genome's gene assignments is listed here.

Interactions and regulation (reference wiring, genes placed by orthology)
  Key: -> activation, -| inhibition, => induced expression, =| repressed expression, --- binding, -+- dissociation, ..> indirect effect, -/- lost interaction, ... state change.
  Cbp80 --- Cbp20; Upf1
  Cpsf5 --- 138134012 [CPSF6_7]
  cbc --- Pcf11
  the complex of 138131224 [FIP1L1] + Cpsf73 + CPSF2 + CPSF1 + Cpsf4 --- the complex of Wdr33 + Wdr82 + Fkbp59 group (Fkbp59, 138127671 [PPP1C], 138132748 [PPP1C], 138133021 [PPP1C]) + Ssu72
  138137747 [NXF] --- Nxt1
  Sym --- the complex of CstF50 + CstF64 + su(f)
  Rbp6/msi/Hrb27C --- pAbp
  eRF1 --- the complex of Upf1 + Upf2 + 138136012 [UPF3]
  the complex of Upf1 + Upf2 + 138136012 [UPF3] --- eRF3
  eRF3 --- pAbp
  nonC --- mts group (mts, tws, wrd, wdb, 138132069 [PPP2R3]); 138135142 [SMG7]
  nonC -> Upf1 (phosphorylation, binding/association)
  138135142 [SMG7] --- Smg5; Upf1
  Smg5 --- Upf1
  mts group --- Smg5; Smg6
  Smg6 --- Upf1
  HBS1 --- pelo

Genes
  Rnmt (138132346): mRNA (guanine-N7-)-methyltransferase [K00565; EC 2.1.1.56]
  eRF1 (138135525): peptide chain release factor subunit 1 [K03265]
  eRF3 (138138090): peptide chain release factor subunit 3 [K03267]
  tws (138127301): serine/threonine-protein phosphatase 2A regulatory subunit B [K04354]
  mts (138138181): serine/threonine-protein phosphatase 2A catalytic subunit [K04382; EC 3.1.3.16]
  Sym (138131375): symplekin [K06100]
  138127671: serine\/threonine-protein phosphatase PP1-gamma catalytic subunit A [K06269; EC 3.1.3.16]
  138132748: serine\/threonine-protein phosphatase PP1-gamma catalytic subunit B-like [K06269; EC 3.1.3.16]
  Fkbp59 (138133018): (RefSeq) FK506-binding protein 59 [K06269; EC 3.1.3.16]
  138133021: serine\/threonine-protein phosphatase PP1-beta catalytic subunit isoform X1 [K06269; EC 3.1.3.16]
  pelo (138127338): protein pelota [K06965]
  nonC (138132676): serine/threonine-protein kinase SMG1 [K08873; EC 2.7.11.1]
  Smg6 (138127184): protein SMG6 [K11124; EC 3.1.-.-]
  Smg5 (138134892): protein SMG5 [K11125]
  138132069: serine/threonine-protein phosphatase 2A regulatory subunit B'' subunit beta-like isoform X1 [K11583]
  wrd (138124000): serine/threonine-protein phosphatase 2A regulatory subunit B' [K11584]
  wdb (138124196): serine/threonine-protein phosphatase 2A regulatory subunit B' [K11584]
  Hel25E (138130849): (RefSeq) ATP-dependent RNA helicase WM6 [K12812; EC 5.6.2.7]
  Acn (138131555): (RefSeq) apoptotic chromatin condensation inducer in the nucleus isoform X1 [K12875]
  tsu (138138010): (RefSeq) RNA-binding protein 8A [K12876]
  mago (138137375): (RefSeq) protein mago nashi [K12877]
  Ref1 (138127013): (RefSeq) THO complex subunit 4 isoform X1 [K12881]
  Cbp80 (138134856): (RefSeq) nuclear cap-binding protein subunit 1 [K12882]
  Cbp20 (138130986): (RefSeq) nuclear cap-binding protein subunit 2 [K12883]
  138123908: eukaryotic initiation factor 4A-III [K13025; EC 5.6.2.7]
  138125639: RNA-binding protein cabeza-like isoform X1 [K13098]
  Pnn (138122605): (RefSeq) pinin [K13114]
  pAbp (138139972): (RefSeq) polyadenylate-binding protein 1 isoform X1 [K13126]
  Srrm1 (138131655): (RefSeq) serine\/arginine repetitive matrix protein 1 isoform X1 [K13171]
  mRNA-cap (138131845): mRNA-capping enzyme [K13917; EC 2.7.7.50, 3.6.1.74]
  138137747: nuclear RNA export factor 1-like [K14284]
  Nxt1 (138127722): NTF2-related export protein 1/2 [K14285]
  Pym (138137653): partner of Y14 and mago [K14294]
  btz (138124448): protein CASC3 [K14323]
  Bin1 (138135540): histone deacetylase complex subunit SAP18 [K14324]
  RnpS1 (138139462): RNA-binding protein with serine-rich domain 1 [K14325]
  Upf1 (138134501): regulator of nonsense transcripts 1 [K14326; EC 5.6.2.5, 5.6.2.3]
  Upf2 (138122144): regulator of nonsense transcripts 2 [K14327]
  138136012: regulator of nonsense transcripts 3 [K14328]
  hrg (138127346): poly(A) polymerase [K14376; EC 2.7.7.19]
  Pabp2 (138125084): polyadenylate-binding protein 2 [K14396]
  Cpsf5 (138141549): cleavage and polyadenylation specificity factor subunit 5 [K14397]
  138134012: cleavage and polyadenylation specificity factor subunit 6/7 [K14398]
  cbc (138123755): polyribonucleotide 5'-hydroxyl-kinase [K14399; EC 2.7.1.78]
  Pcf11 (138133269): pre-mRNA cleavage complex 2 protein Pcf11 [K14400]
  CPSF1 (138122302): cleavage and polyadenylation specificity factor subunit 1 [K14401]
  CPSF2 (138124720): cleavage and polyadenylation specificity factor subunit 2 [K14402]
  Cpsf73 (138124786): cleavage and polyadenylation specificity factor subunit 3 [K14403; EC 3.1.27.-]
  Cpsf4 (138134007): cleavage and polyadenylation specificity factor subunit 4 [K14404]
  138131224: pre-mRNA 3'-end-processing factor FIP1 [K14405]
  CstF50 (138131274): cleavage stimulation factor subunit 1 [K14406]
  CstF64 (138136252): cleavage stimulation factor subunit 2 [K14407]
  su(f) (138127995): cleavage stimulation factor subunit 3 [K14408]
  138135142: protein SMG7 [K14409]
  Rbp6 (138127163): RNA-binding protein Musashi [K14411]
  msi (138136040): RNA-binding protein Musashi [K14411]
  Hrb27C (138137475): RNA-binding protein Musashi [K14411]
  HBS1 (138141463): elongation factor 1 alpha-like protein [K14416]
  Wdr82 (138131227): COMPASS component SWD2 [K14962]
  Wdr33 (138131021): polyadenylation factor subunit 2 [K15542]
  Ssu72 (138131027): RNA polymerase II subunit A C-terminal domain phosphatase SSU72 [K15544; EC 3.1.3.16]
  Dbp80 (138131933): ATP-dependent RNA helicase DDX19/DBP5 [K18655; EC 5.6.2.7]
  Gle1 (138123396): nucleoporin GLE1 [K18723]
  138130000: TAR DNA-binding protein 43 [K23600]

The pathway described above: mRNA surveillance pathway - Tenebrio molitor (yellow mealworm)
KEGG pathway tmol03015
Class: Genetic Information Processing > Translation
